Organism: Selaginella moellendorffii
Source: MapMan bin assignment (PLAZA 5.0)

Genes assigned to this bin (1):
- SMO356G0179

MapMan bin: Coenzyme metabolism > iron-sulfur cluster assembly machinery > plastidial SUF system > assembly phase > SUF-BCD scaffold complex > component SUF-D
Identifier: 7.11.1.1.1.3
Parent bin: Coenzyme metabolism > iron-sulfur cluster assembly machinery > plastidial SUF system > assembly phase > SUF-BCD scaffold complex
